Organism: Spirodela polyrhiza
Source: SpirodelaCyc enzyme list, placed on PMN pathways by enzyme name (computationally predicted pathway/genome database)

Reactions in order:
1. ATP + β-D-fructofuranose 6-phosphate => H+ + ADP + β-D-fructofuranose 1,6-bisphosphate (EC 2.7.1.11)
   enzyme: 6-phosphofructokinase, encoded by SPIPO0G0054000, SPIPO14G0015200, SPIPO5G0063100, SPIPO8G0039300, SPIPO28G0001000, SPIPO21G0032100
2. β-D-fructofuranose 6-phosphate + diphosphate => H+ + phosphate + β-D-fructofuranose 1,6-bisphosphate (EC 2.7.1.90)
   enzyme: diphosphate:fructose-6-phosphate 1-phosphotransferase, encoded by SPIPO12G0040000, SPIPO5G0014400, SPIPO31G0000200
3. β-D-fructofuranose 1,6-bisphosphate <=> glycerone phosphate + D-glyceraldehyde 3-phosphate (EC 4.1.2.13)
   enzyme: fructose-bisphosphate aldolase, encoded by SPIPO14G0038700, SPIPO0G0009000, SPIPO4G0075500, SPIPO10G0033400, SPIPO6G0009900, SPIPO27G0016700, SPIPO9G0033600, SPIPO17G0014100
   follows step 1
4. glycerone phosphate <=> D-glyceraldehyde 3-phosphate (EC 5.3.1.1)
   enzyme: triose-phosphate isomerase, encoded by SPIPO22G0037600, SPIPO11G0043100
5. D-glyceraldehyde 3-phosphate + phosphate + NAD+ <=> H+ + 3-phospho-D-glyceroyl phosphate + NADH (EC 1.2.1.12)
   enzyme: glyceraldehyde-3-phosphate dehydrogenase, encoded by SPIPO4G0029300, SPIPO0G0086000, SPIPO20G0003600, SPIPO4G0028200, SPIPO13G0053800, SPIPO1G0054300, SPIPO7G0066600
   follows step 3
6. 3-phospho-D-glyceroyl phosphate + ADP <=> 3-phospho-D-glycerate + ATP (EC 2.7.2.3)
   enzyme: phosphoglycerate kinase, encoded by SPIPO13G0052100, SPIPO13G0052200, SPIPO1G0026300
7. D-glyceraldehyde 3-phosphate + NADP+ + H2O => 2 H+ + 3-phospho-D-glycerate + NADPH (EC 1.2.1.9)
   enzyme: NADP-dependent glyceraldehyde-3-phosphate dehydrogenase, encoded by SPIPO12G0044000
   follows step 4
8. 3-phospho-D-glycerate <=> 2-phospho-D-glycerate (EC 5.4.2.12)
   enzyme: 2,3-bisphosphoglycerate-independent phosphoglycerate mutase, encoded by SPIPO29G0007200, SPIPO22G0022500, SPIPO12G0013500
   follows step 6
9. 2-phospho-D-glycerate <=> phosphoenolpyruvate + H2O (EC 4.2.1.11)
   enzyme: enolase, encoded by SPIPO16G0006100, SPIPO23G0007200, SPIPO10G0041100
10. H+ + phosphoenolpyruvate + ADP => pyruvate + ATP (EC 2.7.1.40)
   enzyme: pyruvate kinase, encoded by SPIPO4G0089800, SPIPO16G0033500, SPIPO5G0060600, SPIPO13G0000700, SPIPO8G0044300, SPIPO1G0040900, SPIPO3G0089700, SPIPO9G0003100, SPIPO9G0022800, SPIPO9G0046500

Genes (46): SPIPO0G0054000, SPIPO14G0015200, SPIPO5G0063100, SPIPO8G0039300, SPIPO28G0001000, SPIPO21G0032100, SPIPO12G0040000, SPIPO5G0014400, SPIPO31G0000200, SPIPO14G0038700, SPIPO0G0009000, SPIPO4G0075500, SPIPO10G0033400, SPIPO6G0009900, SPIPO27G0016700, SPIPO9G0033600, SPIPO17G0014100, SPIPO22G0037600, SPIPO11G0043100, SPIPO4G0029300, SPIPO0G0086000, SPIPO20G0003600, SPIPO4G0028200, SPIPO13G0053800, SPIPO1G0054300, SPIPO7G0066600, SPIPO13G0052100, SPIPO13G0052200, SPIPO1G0026300, SPIPO12G0044000, SPIPO29G0007200, SPIPO22G0022500, SPIPO12G0013500, SPIPO16G0006100, SPIPO23G0007200, SPIPO10G0041100, SPIPO4G0089800, SPIPO16G0033500, SPIPO5G0060600, SPIPO13G0000700, SPIPO8G0044300, SPIPO1G0040900, SPIPO3G0089700, SPIPO9G0003100, SPIPO9G0022800, SPIPO9G0046500

Pathway name: glycolysis IV (plant cytosol)

Identifier: PWY-1042
Synonyms: glycolysis 4
Pathway class: Glycolysis
Part of: superpathway of cytosolic glycolysis (plants), pyruvate dehydrogenase and TCA cycle
Linked pathways: β-D-fructofuranose 6-phosphate -> sucrose degradation III (sucrose invertase)
Evidence in the reference record: computational

Summary (from the reference record of this pathway):
General Background Glycolysis, which was first studied as a pathway for the utilization of glucose, is one of the components of central metabolism, the other two being the pentose phosphate pathway and the TCA cycle II (plants and fungi). As such, its functioning is essential under all conditions of growth because it produces six (β-D-glucose 6-phosphate, β-D-fructofuranose 6-phosphate, glycerone phosphate, 3-phospho-D-glycerate, phosphoenolpyruvate, and pyruvate) of the 13 precursor metabolites that are the starting materials for the biosynthesis of building blocks for macromolecules and other needed small molecules. Glycolysis can be found, if at least in part, in all organisms. Glycolysis has evolved as a catabolic anaerobic pathway that fulfills two essential functions: i) it oxidizes hexoses to generate ATP, reductants and pyruvate, and ii) it is an amphibolic pathway (pathway that involves both catabolism and anabolism) because it can reversibly produce hexoses from various low-molecular weight molecules. Because various degradation pathways feed into glycolysis at many different points, glycolysis or portions of it run in the forward or reverse direction, depending on the carbon source being utilized, in order to satisfy the cell's need for precursor metabolites. This switching of direction is possible because all but two of the enzymatic reactions comprising glycolysis are reversible, and the conversions catalyzed by the two exceptions are rendered functionally reversible by other enzymes (fructose-1,6-bisphosphatase I and phosphoenolpyruvate synthetase) that catalyze different irreversible reactions flowing in the opposite direction. About This Pathway In plants, glycolysis is the predominant pathway fueling respiration (see TCA cycle I (prokaryotic)) because, unlike animal mitochondria, plant mitochondria rarely respire fatty acids. In plants, this pathway occurs in two different subcellular locations: the cytosol and plastids, which are the sites of sucrose degradation III (sucrose invertase) and starch degradation I, respectively. Whereas the plastidic glycolysis pathway (see glycolysis I (from glucose 6-phosphate)) is identical to the conventional microbial glycolysis, the cytosolic pathway (i.e. this pathway) is slightly modified. These pathways can interact with one another though the action of highly selective transporters present in the inner plastid envelope. In chloroplasts in the dark, as well as in plastids of non-photosynthetic tissues, the primary function of glycolysis I (from glucose 6-phosphate) is the degradation of starch to generate carbon skeletons, reductants and ATP for anabolic pathways such as that of fatty acid biosynthesis initiation I via pyruvate decarboxylation to acetyl CoA. In the cytosol, the same products are generated from the degradation of sucrose. In the cytosol, there are two alternative reactions to the plastidic pathway: EC 2.7.1.90 and EC 1.2.1.9. The former represents an alternative to EC 2.7.1.11; this reaction utilizes diphosphate rather than ATP to convert β-D-fructofuranose 6-phosphate to β-D-fructofuranose 1,6-bisphosphate. The plant cytosol lacks soluble inorganic alkaline pyrophosphatases (PPiases) and, consequently, contains higher concentrations of diphosphate (up to 0.3 mM ). It has been proposed that the utilization of pyrophosphate rather than that of ATP in glycolysis is favored under nutritional Pi deprivation or oxygen deficiency [PMID 15012287]. The latter reaction, EC 1.2.1.9, provides a bypass between D-glyceraldehyde 3-phosphate and 3-phospho-D-glycerate, which allows for their conversion without phosphorylation by a non-phosphorylating glyceraldehyde 3-P dehydrogenase [PMID 15012287, 16927206]. This reaction produces NADPH but not ATP.
